Organism: Pangasianodon hypophthalmus. Proteins placed by automatic annotation (unreviewed entries).

Member: L-serine-phosphatidylethanolamine phosphatidyltransferase (EC 2.7.8.29). Genes: PHYPO_G00135410 (A0A5N5KKR4), PHYPO_G00124800 (A0A5N5KR47)
  a 1,2-diacyl-sn-glycero-3-phosphoethanolamine + L-serine = a 1,2-diacyl-sn-glycero-3-phospho-L-serine + ethanolamine [RHEA:27606]
Member: L-serine-phosphatidylethanolamine phosphatidyltransferase (EC 2.7.8.29). Genes: PHYPO_G00247340 (A0A5N5NGI0)
  a 1,2-diacyl-sn-glycero-3-phosphoethanolamine + L-serine = a 1,2-diacyl-sn-glycero-3-phospho-L-serine + ethanolamine [RHEA:27606]
  1-hexadecanoyl-2-(9Z-octadecenoyl)-sn-glycero-3-phosphoethanolamine + L-serine = 1-hexadecanoyl-2-(9Z-octadecenoyl)-sn-glycero-3-phospho-L-serine + ethanolamine [RHEA:41484]
  1-octadecanoyl-2-(5Z,8Z,11Z,14Z)-eicosatetraenoyl-sn-glycero-3-phosphoethanolamine + L-serine = 1-octadecanoyl-2-(5Z,8Z,11Z,14Z)-eicosatetraenoyl-sn-glycero-3-phosphoserine + ethanolamine [RHEA:41500]
  1-(1Z-octadecenyl)-2-(9Z-octadecenoyl)-sn-glycero-3-phosphoethanolamine + L-serine = 1-(1Z-octadecenyl)-2-(9Z-octadecenoyl)-sn-glycero-3-phospho-L-serine + ethanolamine [RHEA:41600]
  1-octadecanoyl-2-(9Z-octadecenoyl)-sn-glycero-3-phosphoethanolamine + L-serine = 1-octadecanoyl-2-(9Z-octadecenoyl)-sn-glycero-3-phospho-L-serine + ethanolamine [RHEA:40795]
  1-hexadecanoyl-2-(4Z,7Z,10Z,13Z,16Z,19Z-docosahexaenoyl)-sn-glycero-3-phosphoethanolamine + L-serine = 1-hexadecanoyl-2-(4Z,7Z,10Z,13Z,16Z,19Z-docosahexaenoyl)-sn-glycero-3-phosphoserine + ethanolamine [RHEA:41488]
  1-(1Z-octadecenyl)-2-(5Z,8Z,11Z,14Z- eicosatetraenoyl)-sn-glycero-3-phosphoethanolamine + L-serine = 1-(1Z-octadecenyl)-2-(5Z,8Z,11Z,14Z-eicosatetraenoyl)-sn-glycero-3-phospho-L-serine + ethanolamine [RHEA:41604]
  1-(1Z-octadecenyl)-2-(4Z,7Z,10Z,13Z,16Z,19Z-docosahexaenoyl)-sn-glycero-3-phosphoethanolamine + L-serine = 1-(1Z-octadecenyl)-2-(4Z,7Z,10Z,13Z,16Z,19Z-docosahexaenoyl)-sn-glycero-3-phospho-L-serine + ethanolamine [RHEA:41496]
  1-octadecanoyl-2-(4Z,7Z,10Z,13Z,16Z,19Z-docosahexaenoyl)-sn-glycero-3-phosphoethanolamine + L-serine = 1-octadecanoyl-2-(4Z,7Z,10Z,13Z,16Z,19Z-docosahexaenoyl)-sn-glycero-3-phosphoserine + ethanolamine [RHEA:41492]

Pathway: phosphatidylserine biosynthesis (phospholipid metabolism) in Pangasianodon hypophthalmus.
